Pathway: Folate transport and metabolism - Syntrophomonas wolfei
KEGG pathway swo04981
Organism: Syntrophomonas wolfei (Prokaryotes > Bacteria > Clostridia > Syntrophomonas)
Genes are placed on KEGG's reference pathway by orthology. The organism may not use every step.
Class: Organismal Systems > Digestive system

Genes:
* Swol_1864: 5-formyltetrahydrofolate cyclo-ligase family protein [K01934; EC 6.3.3.2]
* Swol_2392: ribose-5-phosphate isomerase [K00600; EC 2.1.2.1]
* Swol_1442: methionine synthase (B12-dependent) [K00548; EC 2.1.1.13]
